Glyoxylate and dicarboxylate metabolism in Mycolicibacterium sp.
Subsystem of Mycolicibacterium sp. 46.1-1 (Dengtongchu/Genome-metabolic-model), a genome-scale metabolic model of Mycolicibacterium sp.. It holds 4 reactions and 7 genes.
The model file names no subsystems; reactions are grouped by the subsystem or pathway that their identifiers have in BiGG, VMH, KEGG or MetaCyc, so a group may be only a fragment of its pathway.

reaction | equation | compartment | EC | gene rule | PMID
GLYCTO1: Glycolate oxidase | Glycolate + O2 → Glyoxylate + Hydrogen peroxide | cytosol | 1.1.3.15 | NODE_18_length_117558_cov_53_067939_14 or NODE_1_length_707657_cov_58_370032_173 or NODE_3_length_455574_cov_64_963465_126 | -
GLXO1: Glyoxylate oxidase | Glyoxylate + H2O + Nicotinamide adenine dinucleotide → 2 H+ + Nicotinamide adenine dinucleotide - reduced + Oxalate | cytosol | - | NODE_1_length_707657_cov_58_370032_246 | -
GLXO3r: Glyoxylate dehydrogenase | Glyoxylate + H2O + O2 → Hydrogen peroxide + H+ + Oxalate | cytosol | 1.2.3.5 | NODE_15_length_137859_cov_49_333319_101 | -
HBCHLR: (3R)-3-Hydroxybutanoyl-CoA hydro-lyase | (R)-3-Hydroxybutyryl-CoA ⇌ Crotonoyl-CoA + H2O | cytosol | 4.2.1.55 | NODE_19_length_117338_cov_49_633373_26 or NODE_22_length_89610_cov_48_422786_11 | -